Organism: Tarenaya hassleriana
Source: MapMan bin assignment (PLAZA 5.0)

Genes assigned to this bin (11):
THA.LOC104802625, THA.LOC104813457, THA.LOC104811955, THA.LOC104822721, THA.LOC104811683, THA.LOC104819040, THA.LOC104805222, THA.LOC104824049, THA.LOC104827467, THA.LOC104813226, THA.LOC104817717

MapMan bin: Protein homeostasis > protein quality control > Hsp90 chaperone system > chaperone (Hsp90)
Identifier: 19.1.6.1
Parent bin: Protein homeostasis > protein quality control > Hsp90 chaperone system
